2-deoxy-D-ribose 1-phosphate degradation in Ewingella americana ATCC 33852

Class: Carbohydrate degradation. Proteins placed by automatic annotation (unreviewed entries).

Sub-pathway: D-glyceraldehyde 3-phosphate and acetaldehyde from 2-deoxy-alpha-D-ribose 1-phosphate
Step 2 of 2: deoxyribose-phosphate aldolase (EC 4.1.2.4). Genes: deoC (GEAM_0190, A0A085GPR9)
  2-deoxy-D-ribose 5-phosphate = D-glyceraldehyde 3-phosphate + acetaldehyde [RHEA:12821]
